Ligand: JAM2
Organism: Callithrix jacchus

Receptors in cell-cell communication lists:
- F11R: listed by ConnectomeDB2025; inferred from the human pair; PMID 25119047
- ITGA4: listed by ConnectomeDB2025; inferred from the human pair; PMID 12070135
- ITGB1: listed by ConnectomeDB2025; inferred from the human pair; PMID 12070135
- JAM3: listed by ConnectomeDB2025; inferred from the human pair; PMID 12070135, 16093349, 24357068